Glyoxylate cycle in Paracoccidioides lutzii

Class: Carbohydrate metabolism. Proteins placed by automatic annotation (unreviewed entries).

Sub-pathway: (S)-malate from isocitrate
Step 2 of 2: malate synthase (EC 2.3.3.9). Genes: PAAG_04542 (C1H198)
  glyoxylate + acetyl-CoA + H2O = (S)-malate + CoA + H(+) [RHEA:18181]
